D-tagatose 6-phosphate degradation in Gracilibacillus halotolerans

Class: Carbohydrate metabolism. Proteins placed by automatic annotation (unreviewed entries).

Sub-pathway: D-glyceraldehyde 3-phosphate and glycerone phosphate from D-tagatose 6-phosphate
Step 1 of 2: tagatose-6-phosphate kinase (EC 2.7.1.144). Genes: GGQ92_002029 (A0A841RPW9)
  D-tagatofuranose 6-phosphate + ATP = D-tagatofuranose 1,6-bisphosphate + ADP + H(+) [RHEA:12420]
